Organism: Secale cereale
Source: MapMan bin assignment (PLAZA 5.0)

Genes assigned to this bin (1):
- GWHGASIY018671

MapMan bin: Protein biosynthesis > organelle machinery > plastidial ribosome > small ribosomal subunit proteome > component psRPS8
Identifier: 17.7.2.2.8
Parent bin: Protein biosynthesis > organelle machinery > plastidial ribosome > small ribosomal subunit proteome
